Organism: Eggerthia catenaformis OT 569 = DSM 20559. Proteins placed by automatic annotation (unreviewed entries).

Sub-pathway: N(1)-(5-phospho-D-ribosyl)glycinamide from 5-phospho-alpha-D-ribose 1-diphosphate
Step 1 of 2: amidophosphoribosyltransferase (EC 2.4.2.14). Genes: HMPREF9943_00495 (M2PA39)
  5-phospho-beta-D-ribosylamine + L-glutamate + diphosphate = 5-phospho-alpha-D-ribose 1-diphosphate + L-glutamine + H2O [RHEA:14905]
Step 2 of 2: phosphoribosylamine--glycine ligase (EC 6.3.4.13). Genes: purD (HMPREF9943_01400, M2PL17)
  5-phospho-beta-D-ribosylamine + glycine + ATP = N(1)-(5-phospho-beta-D-ribosyl)glycinamide + ADP + phosphate + H(+) [RHEA:17453]

Sub-pathway: N(2)-formyl-N(1)-(5-phospho-D-ribosyl)glycinamide from N(1)-(5-phospho-D-ribosyl)glycinamide (10-formyl THF route)
Step 1 of 1: phosphoribosylglycinamide formyltransferase 1 (EC 2.1.2.2). Genes: purN (HMPREF9943_01402, M2Q1W3)
  N(1)-(5-phospho-beta-D-ribosyl)glycinamide + (6R)-10-formyltetrahydrofolate = N(2)-formyl-N(1)-(5-phospho-beta-D-ribosyl)glycinamide + (6S)-5,6,7,8-tetrahydrofolate + H(+) [RHEA:15053]

Sub-pathway: 5-amino-1-(5-phospho-D-ribosyl)imidazole from N(2)-formyl-N(1)-(5-phospho-D-ribosyl)glycinamide
Step 2 of 2: phosphoribosylformylglycinamidine cyclo-ligase (EC 6.3.3.1). Genes: purM (HMPREF9943_01403, M2P7J3)
  2-formamido-N(1)-(5-O-phospho-beta-D-ribosyl)acetamidine + ATP = 5-amino-1-(5-phospho-beta-D-ribosyl)imidazole + ADP + phosphate + H(+) [RHEA:23032]

Sub-pathway: 5-amino-1-(5-phospho-D-ribosyl)imidazole-4-carboxylate from 5-amino-1-(5-phospho-D-ribosyl)imidazole (N5-CAIR route)
Step 2 of 2: 5-(carboxyamino)imidazole ribonucleotide mutase (EC 5.4.99.18). Genes: purE (HMPREF9943_01405, M2PL23)
  5-carboxyamino-1-(5-phospho-D-ribosyl)imidazole + H(+) = 5-amino-1-(5-phospho-D-ribosyl)imidazole-4-carboxylate [RHEA:13193]

Sub-pathway: 5-amino-1-(5-phospho-D-ribosyl)imidazole-4-carboxamide from 5-amino-1-(5-phospho-D-ribosyl)imidazole-4-carboxylate
Step 1 of 2: phosphoribosylaminoimidazolesuccinocarboxamide synthase (EC 6.3.2.6). Genes: purC (HMPREF9943_01404, M2NDI6)
  5-amino-1-(5-phospho-D-ribosyl)imidazole-4-carboxylate + L-aspartate + ATP = (2S)-2-[5-amino-1-(5-phospho-beta-D-ribosyl)imidazole-4-carboxamido]succinate + ADP + phosphate + 2 H(+) [RHEA:22628]
Step 2 of 2: adenylosuccinate lyase (EC 4.3.2.2). Genes: HMPREF9943_01398 (M2P7I8)
  N(6)-(1,2-dicarboxyethyl)-AMP = fumarate + AMP [RHEA:16853]
  (2S)-2-[5-amino-1-(5-phospho-beta-D-ribosyl)imidazole-4-carboxamido]succinate = 5-amino-1-(5-phospho-beta-D-ribosyl)imidazole-4-carboxamide + fumarate [RHEA:23920]

Pathway: IMP biosynthesis via de novo pathway (purine metabolism) in Eggerthia catenaformis OT 569 = DSM 20559.
